Organism: Carica papaya
Source: MapMan bin assignment (PLAZA 5.0)

Genes assigned to this bin (1):
- Cpa.g.sc17.207

MapMan bin: Phytohormone action > salicylic acid > biosynthesis > isochorismate synthase
Identifier: 11.8.1.1
Parent bin: Phytohormone action > salicylic acid > biosynthesis
